# Chromatin organisation > histone chaperone activities > HIRA histone chaperone complex > component CABIN1

Organism: Solanum lycopersicum
Source: MapMan bin assignment (MapMan store resource 539)

Genes assigned to this bin (1):
- Solyc08g066010

Identifier: 12.2.3.3
Parent bin: Chromatin organisation > histone chaperone activities > HIRA histone chaperone complex
